Phytohormone action > salicylic acid > conjugation and degradation > salicylic acid 3-hydroxylase (DLO)
Actinidia chinensis, MapMan bin assignment (PLAZA 5.0)

Identifier: 11.8.3.4
Parent bin: Phytohormone action > salicylic acid > conjugation and degradation

Genes assigned to this bin (1):
- Actinidia27278
